A KEGG organism pathway
Organism: Myotis lucifugus (little brown bat) (Eukaryotes > Animals > Mammals > Chiroptera)
The steps and any description are KEGG's general ones. This genome's genes are matched to them by orthology.

Interactions and regulation (reference wiring, genes placed by orthology):
EGF group (EGF, PDGFA, PDGFB, PDGFD, PDGFC) activates EGFR/PDGFRA/PDGFRB.
EGFR/PDGFRA/PDGFRB activates GRB2 and PIK3CD group (PIK3CD, PIK3CA, PIK3CB, PIK3R3, PIK3R1, PIK3R2, 102419324 [PIK3R1_2_3], 102441522 [PIK3R1_2_3]).
GRB2 activates SOS2/SOS1.
SOS2/SOS1 activates KRAS/NRAS.
KRAS/NRAS activates RAF1 and 102418938 [RALGDS].
KRAS/NRAS indirectly activates PLD2/PLD1 and PLCG1.
RAF1 indirectly activates PLD2/PLD1 and CHKB/CHKA.
RAF1 activates MAP2K1/MAP2K2 by phosphorylation.
MAP2K1/MAP2K2 activates MAPK1/MAPK3 by phosphorylation.
MAPK1/MAPK3 inhibits PCYT1A/PCYT1B by phosphorylation.
MAPK1/MAPK3 induces expression of PLA2G4D group (PLA2G4D, PLA2G4E, PLA2G4F, PLA2G4A, 102419721 [PLA2G4]).
102418938 [RALGDS] activates MAPK9/MAPK8/MAPK10.
102418938 [RALGDS] indirectly activates PLD2/PLD1 and CHKB/CHKA.
MAPK9/MAPK8/MAPK10 inhibits PCYT1A/PCYT1B by phosphorylation.
MAPK9/MAPK8/MAPK10 induces expression of PLA2G4D group.
PIK3CD group activates Phosphatidylinositol-3,4,5-trisphosphate.
PIK3CD group indirectly activates CHKB/CHKA and PLD2/PLD1.
Phosphatidylinositol-3,4,5-trisphosphate activates PDPK1.
PDPK1 activates AKT3/AKT2/102443279 [AKT].
AKT3/AKT2/102443279 [AKT] inhibits TSC1/TSC2 by phosphorylation.
RHEB/102422024 [RHEB] activates MTOR.
MTOR activates RPS6KB2/RPS6KB1 by phosphorylation.
MTOR inhibits EIF4EBP1 by phosphorylation.
SP1 indirectly activates SLC5A7 group (SLC5A7, SLC44A1, SLC44A4, SLC44A5, SLC44A2, SLC44A3, SLC22A2, SLC22A3, 102429735 [SLC22A4_5_21]).
HIF1A indirectly activates CHKB/CHKA.
Phosphatidate activates RAF1, MTOR, PIP5K1A/PIP5K1B/PIP5K1C and RAC1/RAC2.
RAC1/RAC2 indirectly activates WASF1/WASF2/WASF3.
PIP5K1A/PIP5K1B/PIP5K1C indirectly activates WAS.
JUN/FOS indirectly activates CHKB/CHKA.
SP1 indirectly activates PLD2/PLD1.
SP1 indirectly activates PCYT1A/PCYT1B.
Diacylglycerol activates PRKCA/PRKCB/102419083 [PRKCG].

Genes:
PIP5K1A (102422006): phosphatidylinositol 4-phosphate 5-kinase type-1 alpha isoform X4 [K00889; EC 2.7.1.68]
PIP5K1B (102422721): phosphatidylinositol 4-phosphate 5-kinase type-1 beta isoform X1 [K00889; EC 2.7.1.68]
PIP5K1C (102426679): phosphatidylinositol 4-phosphate 5-kinase type-1 gamma isoform X2 [K00889; EC 2.7.1.68]
DGKK (102418900): diacylglycerol kinase kappa [K00901; EC 2.7.1.107]
DGKH (102421725): diacylglycerol kinase eta isoform X9 [K00901; EC 2.7.1.107]
DGKB (102428548): diacylglycerol kinase beta [K00901; EC 2.7.1.107]
DGKI (102429889): diacylglycerol kinase iota isoform X1 [K00901; EC 2.7.1.107]
DGKZ (102432225): diacylglycerol kinase zeta isoform X3 [K00901; EC 2.7.1.107]
102432420: diacylglycerol kinase epsilon-like isoform X1 [K00901; EC 2.7.1.107]
DGKG (102435188): diacylglycerol kinase gamma isoform X1 [K00901; EC 2.7.1.107]
DGKD (102438354): diacylglycerol kinase delta isoform X1 [K00901; EC 2.7.1.107]
DGKE (102438939): diacylglycerol kinase epsilon [K00901; EC 2.7.1.107]
DGKA (102441015): diacylglycerol kinase alpha isoform X1 [K00901; EC 2.7.1.107]
PIK3CD (102422649): LOW QUALITY PROTEIN: phosphatidylinositol 4,5-bisphosphate 3-kinase catalytic subunit delta isoform [K00922; EC 2.7.1.153]
PIK3CA (102433534): phosphatidylinositol 4,5-bisphosphate 3-kinase catalytic subunit alpha isoform isoform X1 [K00922; EC 2.7.1.153]
PIK3CB (102441064): phosphatidylinositol 4,5-bisphosphate 3-kinase catalytic subunit beta isoform isoform X1 [K00922; EC 2.7.1.153]
PCYT1A (102432437): choline-phosphate cytidylyltransferase A [K00968; EC 2.7.7.15]
PCYT1B (102443271): choline-phosphate cytidylyltransferase B isoform X1 [K00968; EC 2.7.7.15]
CHPT1 (102427388): cholinephosphotransferase 1 isoform X1 [K00994; EC 2.7.8.2]
PLPP2 (102421861): phospholipid phosphatase 2 isoform X3 [K01080; EC 3.1.3.4, 3.1.3.113, 3.1.3.114, 3.1.3.115]
PLPP3 (102434953): phospholipid phosphatase 3 [K01080; EC 3.1.3.4, 3.1.3.113, 3.1.3.114, 3.1.3.115]
PLPP1 (102442212): phospholipid phosphatase 1 isoform X1 [K01080; EC 3.1.3.4, 3.1.3.113, 3.1.3.114, 3.1.3.115]
PLD2 (102423031): phospholipase D2 isoform X1 [K01115; EC 3.1.4.4]
PLD1 (102443088): phospholipase D1 [K01115; EC 3.1.4.4]
PLCG1 (102421330): 1-phosphatidylinositol 4,5-bisphosphate phosphodiesterase gamma-1 isoform X1 [K01116; EC 3.1.4.11]
102419324: LOW QUALITY PROTEIN: phosphatidylinositol 3-kinase regulatory subunit beta-like [K02649]
PIK3R3 (102426106): phosphatidylinositol 3-kinase regulatory subunit gamma [K02649]
PIK3R1 (102427890): phosphatidylinositol 3-kinase regulatory subunit alpha isoform X2 [K02649]
PIK3R2 (102429230): phosphatidylinositol 3-kinase regulatory subunit beta [K02649]
102441522: LOW QUALITY PROTEIN: phosphatidylinositol 3-kinase regulatory subunit beta-like [K02649]
PRKCA (102438932): protein kinase C alpha type isoform X2 [K02677; EC 2.7.11.13]
SOS2 (102437531): son of sevenless homolog 2 isoform X1 [K03099]
SOS1 (102442926): son of sevenless homolog 1 [K03099]
EGF (102424256): pro-epidermal growth factor [K04357]
PDGFA (102422469): platelet-derived growth factor subunit A [K04359]
EGFR (102435209): epidermal growth factor receptor [K04361; EC 2.7.10.1]
PDGFRA (102417415): platelet-derived growth factor receptor alpha isoform X2 [K04363; EC 2.7.10.1]
GRB2 (102421027): growth factor receptor-bound protein 2 isoform X1 [K04364]
RAF1 (102434453): RAF proto-oncogene serine/threonine-protein kinase isoform X1 [K04366; EC 2.7.11.1]
MAP2K1 (102417411): dual specificity mitogen-activated protein kinase kinase 1 isoform X2 [K04368; EC 2.7.12.2]
MAP2K2 (102423748): dual specificity mitogen-activated protein kinase kinase 2 [K04369; EC 2.7.12.2]
MAPK1 (102417755): mitogen-activated protein kinase 1 [K04371; EC 2.7.11.24]
MAPK3 (102422236): mitogen-activated protein kinase 3 [K04371; EC 2.7.11.24]
FOS (102417433): proto-oncogene c-Fos [K04379]
RAC1 (102435667): ras-related C3 botulinum toxin substrate 1 isoform X1 [K04392]
MAPK9 (102418507): mitogen-activated protein kinase 9 isoform X1 [K04440; EC 2.7.11.24]
MAPK8 (102430582): mitogen-activated protein kinase 8 isoform X1 [K04440; EC 2.7.11.24]
MAPK10 (102437455): mitogen-activated protein kinase 10 isoform X1 [K04440; EC 2.7.11.24]
JUN (102437415): LOW QUALITY PROTEIN: transcription factor AP-1 [K04448]
AKT3 (102439923): RAC-gamma serine/threonine-protein kinase isoform X1 [K04456; EC 2.7.11.1]
AKT2 (102443221): RAC-beta serine/threonine-protein kinase [K04456; EC 2.7.11.1]
102443279: leukocyte immunoglobulin-like receptor subfamily A member 6 [K04456; EC 2.7.11.1]
SP1 (102419937): transcription factor Sp1 [K04684]
RPS6KB2 (102429245): ribosomal protein S6 kinase beta-2 isoform X2 [K04688; EC 2.7.11.1]
RPS6KB1 (102433676): ribosomal protein S6 kinase beta-1 isoform X1 [K04688; EC 2.7.11.1]
PDGFRB (102441579): platelet-derived growth factor receptor beta [K05089; EC 2.7.10.1]
PDGFD (102418575): platelet-derived growth factor D [K05450]
PDGFC (102442814): platelet-derived growth factor C isoform X1 [K05450]
WAS (102425167): wiskott-Aldrich syndrome protein [K05747]
WASF2 (102433295): wiskott-Aldrich syndrome protein family member 2 isoform X2 [K05748]
WASF1 (102428022): wiskott-Aldrich syndrome protein family member 1 isoform X1 [K05753]
WASF3 (102419610): wiskott-Aldrich syndrome protein family member 3 [K06083]
102422978: acyl-protein thioesterase 1-like [K06128; EC 3.1.1.5]
LYPLA1 (102426671): acyl-protein thioesterase 1 isoform X1 [K06128; EC 3.1.1.5]
PDPK1 (102431196): LOW QUALITY PROTEIN: 3-phosphoinositide-dependent protein kinase 1 [K06276; EC 2.7.11.1]
SLC44A1 (102442652): choline transporter-like protein 1 [K06515]
MTOR (102434974): LOW QUALITY PROTEIN: serine/threonine-protein kinase mTOR [K07203; EC 2.7.11.1]
EIF4EBP1 (102418433): eukaryotic translation initiation factor 4E-binding protein 1 [K07205]
TSC1 (102440346): hamartin [K07206]
TSC2 (102422720): tuberin isoform X1 [K07207]
102422024: Ras homolog enriched in brain [K07208]
RHEB (102441557): GTP-binding protein Rheb [K07208]
KRAS (102431999): GTPase KRas isoform X1 [K07827]
NRAS (102430744): GTPase NRas [K07828]
RAC2 (102418852): ras-related C3 botulinum toxin substrate 2 [K07860]
SLC22A2 (102442660): MFS transporter, OCT family, solute carrier family 22 (organic cation transporter), member 2 [K08199]
SLC22A3 (102425522): MFS transporter, OCT family, solute carrier family 22 (organic cation transporter), member 3 [K08200]
102429735: MFS transporter, OCT family, solute carrier family 22 (organic cation transporter), member 4/5/21 [K08202]
HIF1A (102436791): hypoxia-inducible factor 1-alpha isoform X1 [K08268]
102418938: ral guanine nucleotide dissociation stimulator [K08732]
CHKB (102424687): choline/ethanolamine kinase [K14156; EC 2.7.1.32, 2.7.1.82]
CHKA (102434758): choline kinase alpha isoform X3 [K14156; EC 2.7.1.32, 2.7.1.82]
SLC5A7 (102431746): solute carrier family 5 (high affinity choline transporter), member 7 [K14387]
SLC44A3 (102437478): solute carrier family 44 (choline transporter-like protein), member 3 [K15282]
SLC44A4 (102424047): choline transporter-like protein 4 isoform X6 [K15377]
SLC44A5 (102426884): choline transporter-like protein 5 [K15377]
SLC44A2 (102431550): choline transporter-like protein 2 isoform X2 [K15377]
102419721: cytosolic phospholipase A2 beta isoform X1 [K16342; EC 3.1.1.4]
PLA2G4D (102420552): cytosolic phospholipase A2 delta [K16342; EC 3.1.1.4]
PLA2G4E (102422494): cytosolic phospholipase A2 epsilon [K16342; EC 3.1.1.4]
PLA2G4F (102422798): LOW QUALITY PROTEIN: cytosolic phospholipase A2 zeta [K16342; EC 3.1.1.4]
PLA2G4A (102424085): cytosolic phospholipase A2 isoform X1 [K16342; EC 3.1.1.4]
PDGFB (102426780): platelet-derived growth factor subunit B isoform X1 [K17386]
GPCPD1 (102419527): glycerophosphocholine phosphodiesterase GPCPD1 isoform X1 [K18695; EC 3.1.4.2]
PRKCB (102428240): protein kinase C beta type [K19662; EC 2.7.11.13]
102419083: protein kinase C gamma type-like [K19663; EC 2.7.11.13]

Name of this pathway: Choline metabolism in cancer - Myotis lucifugus (little brown bat)
KEGG pathway mlf05231
Class: Human Diseases > Cancer: overview

Abnormal choline metabolism is emerging as a metabolic hallmark that is associated with oncogenesis and tumour progression. Following transformation, oncogenic signalling via pathways such as the RAS and PI3K-AKT pathways, and transcription factors associated with oncogenesis such as hypoxia-inducible factor 1 (HIF1) mediate overexpression and activation of choline cycle enzymes, which causes increased levels of choline-containing precursors and breakdown products of membrane phospholipids. These products of choline phospholipid metabolism, such as phosphocholine (PCho), diacylglycerol (DAG) and phosphatidic acid, may function as second messengers that are essential for the mitogenic activity of growth factors, particularly in the activation of the ras-raf-1-MAPK cascade and protein kinase C pathway.
